EMBL GEMs Marinovum algicola DG 898: Methionine Metabolism
Organism: Marinovum algicola DG 898
18 reactions and 14 genes.
The model file names no subsystems; reactions are grouped by the subsystem or pathway that their identifiers have in BiGG, VMH, KEGG or MetaCyc, so a group may be only a fragment of its pathway.

1. Homoserine O trans acetylase, EC 2.3.1.31
   Acetyl-CoA + L-Homoserine ⇌ CoA + O Acetyl L homoserine  (cytosol)
   Genes: WP_048531099.1 or WP_048532212.1

2. O acetylhomoserine  thiol  lyase, EC 2.5.1.49
   Hydrogen sulfide + O Acetyl L homoserine → Acetate + H+ + L-Homocysteine  (cytosol)
   Genes: WP_048531745.1 or WP_048532212.1

3. Adenosylhomocysteinase, EC 3.3.1.1
   S-Adenosyl-L-homocysteine + H2O ⇌ Adenosine + L-Homocysteine  (cytosol)
   Genes: WP_048533485.1

4. Homocysteine S-methyltransferase, EC 2.1.1.10
   S-Adenosyl-L-methionine + L-Homocysteine → S-Adenosyl-L-homocysteine + H+ + L-Methionine  (cytosol)
   Genes: WP_048532852.1

5. Cytosine 5 methyltransferase, EC 2.1.1.37
   S-Adenosyl-L-methionine + Cytosine ⇌ S-Adenosyl-L-homocysteine + H+ + 5-Methylcytosine  (cytosol)

6. Methionine adenosyltransferase, EC 2.5.1.6
   ATP + H2O + L-Methionine → S-Adenosyl-L-methionine + Phosphate + Diphosphate  (cytosol)
   Genes: WP_048532860.1

7. Methionine g lyase, EC 4.4.1.11
   H2O + L-Methionine → 2-Oxobutanoate + Ammonium + Methanethiol  (cytosol)
   Genes: WP_048531745.1

8. Methionine oxidation (spontaneous)
   Hydrogen peroxide + L-Methionine → H2O + L-Methionine Sulfoxide  (cytosol)
   Genes: none (spontaneous)

9. L-methionine-S-oxide reductase, EC 1.8.4.14
   L-Methionine Sulfoxide + Reduced thioredoxin → H2O + L-Methionine + Oxidized thioredoxin  (cytosol)
   Genes: WP_048533024.1 or msrA [WP_048533025_1]

10. Methionine oxidation 2 (spontaneous)
   Hydrogen peroxide + L-Methionine → H2O + L-methionine-R-sulfoxide  (cytosol)
   Genes: none (spontaneous)

11. L-methionine-R-sulfoxide reductase, EC 1.8.4.14
   L-methionine-R-sulfoxide + Reduced thioredoxin → H2O + L-Methionine + Oxidized thioredoxin  (cytosol)
   Genes: WP_048533024.1 or (msrB [WP_048530660_1] and WP_048532630.1) or (msrB [WP_048530660_1] and trxA [WP_048533496_1])

12. Methionine synthase, EC 2.1.1.13
   5-Methyltetrahydrofolate + L-Homocysteine → H+ + L-Methionine + 5,6,7,8-Tetrahydrofolate  (cytosol)
   Genes: WP_048531924.1

13. Metb1, EC 2.5.1.48
   L-Cysteine + O Acetyl L homoserine → Acetate + L-Cystathionine + H+  (cytosol)
   Genes: WP_048531745.1

14. Cystathionine b-lyase, EC 4.4.1.8
   L-Cystathionine + H2O → L-Homocysteine + Ammonium + Pyruvate  (cytosol)
   Genes: WP_048530778.1 or WP_048531745.1 or WP_048532038.1 or WP_048532212.1

15. Homoserine O-succinyltransferase, EC 2.3.1.46
   L-Homoserine + Succinyl-CoA → CoA + O-Succinyl-L-homoserine  (cytosol)
   Genes: WP_048531099.1

16. O-succinylhomoserine lyase (L-cysteine), EC 2.5.1.48
   L-Cysteine + O-Succinyl-L-homoserine → L-Cystathionine + H+ + Succinate  (cytosol)
   Genes: WP_048531745.1 or WP_048532212.1

17. O-succinylhomoserine lyase (H2S), EC 2.5.1.48
   Hydrogen sulfide + O-Succinyl-L-homoserine → H+ + L-Homocysteine + Succinate  (cytosol)
   Genes: WP_048531745.1 or WP_048532212.1

18. O succinylhomoserine lyase  elimination   reversible, EC 4.2.99.9
   H2O + O-Succinyl-L-homoserine → 2-Oxobutanoate + H+ + Ammonium + Succinate  (cytosol)
   Genes: WP_048531745.1

Genes: WP_048533485.1, WP_048531745.1, WP_048532212.1, WP_048530778.1, WP_048532038.1, WP_048532852.1, WP_048531099.1, WP_048532860.1, WP_048531924.1, WP_048533024.1, msrA, msrB, WP_048532630.1, trxA